TRNA-queuosine biosynthesis in Acinetobacter gyllenbergii CIP 110306 = MTCC 11365

Class: tRNA modification. Proteins placed by automatic annotation (unreviewed entries).

Member: preQ1 synthase (EC 1.7.1.13). Genes: queF (F957_03651, A0A829HCY7)
  7-aminomethyl-7-carbaguanine + 2 NADP(+) = 7-cyano-7-carbaguanine + 2 NADPH + 3 H(+) [RHEA:13409]
Member: tRNA-guanosine(34) preQ1 transglycosylase (EC 2.4.2.29). Genes: tgt (F957_00646, A0A829HLU1)
  7-aminomethyl-7-carbaguanine + guanosine(34) in tRNA = 7-aminomethyl-7-carbaguanosine(34) in tRNA + guanine [RHEA:24104]
Member: S-adenosylmethionine:tRNA ribosyltransferase-isomerase (EC 2.4.99.17). Genes: queA (F957_00649, A0A829HNS5)
  7-aminomethyl-7-carbaguanosine(34) in tRNA + S-adenosyl-L-methionine = epoxyqueuosine(34) in tRNA + adenine + L-methionine + 2 H(+) [RHEA:32155]
Member: epoxyqueuosine reductase (EC 1.17.99.6). Genes: queG (F957_02045, A0A829HI08), queH (F957_01763, A0A829HK16)
  epoxyqueuosine(34) in tRNA + AH2 = queuosine(34) in tRNA + A + H2O [RHEA:32159]
